# Phenylalanine metabolism - Arachidicoccus ginsenosidimutans
KEGG pathway arb00360
Organism: Arachidicoccus ginsenosidimutans (Prokaryotes > Bacteria > Bacteroidota > Arachidicoccus)
The steps and any description are KEGG's general ones. This genome's genes are matched to them by orthology.
Class: Metabolism > Amino acid metabolism

Reactions:
* Phenylpyruvate <=> L-Phenylalanine. L-Phenylalanine + 2-Oxoglutarate <=> Phenylpyruvate + L-Glutamate (R00694, EC 2.6.1.1, 2.6.1.9). Catalysed by aspartate aminotransferase: A9P82_04465, A9P82_12615; histidinol-phosphate aminotransferase: A9P82_05110.
* D-Phenylalanine => Phenylpyruvate. D-Phenylalanine + H2O + Quinone <=> Phenylpyruvate + Ammonia + Hydroquinone (R01374, EC 1.4.5.1). Catalysed by D-amino-acid dehydrogenase: A9P82_07205.
* L-Phenylalanine => 2-Phenylacetamide. L-Phenylalanine + Oxygen <=> 2-Phenylacetamide + CO2 (R00698, EC 1.11.1.21). Catalysed by catalase-peroxidase: A9P82_08615.

Compounds on the reference map, across all species:
Pyruvate; Acetyl-CoA; Succinate; L-Phenylalanine; L-Tyrosine; Acetaldehyde; Succinyl-CoA; Fumarate; Phenylpyruvate; trans-Cinnamate; Benzoyl-CoA; Phenylacetyl-CoA; 2-Hydroxy-2,4-pentadienoate; Phenylacetaldehyde; 4-Hydroxyphenylacetate; 3-(2-Hydroxyphenyl)propanoate; trans-2-Hydroxycinnamate; alpha-Oxo-benzeneacetic acid; 3-Oxoadipyl-CoA; D-Phenylalanine; 2-Phenylacetamide; 2-Hydroxy-3-phenylpropenoate; N-Acetyl-L-phenylalanine; 4-Hydroxy-2-oxopentanoate; 3-(2,3-Dihydroxyphenyl)propanoate; Phenylacetylglutamine; 2-Hydroxy-6-oxonona-2,4-diene-1,9-dioate; Phenethylamine; 3-Hydroxyphenylacetate; Phenylacetylglycine; Phenyllactate; Phenylpropanoate; 2-Hydroxyphenylacetate; Phenylethyl alcohol; 2,6-Dihydroxyphenylacetate; Phenylacetic acid; 3-(3-Hydroxyphenyl)propanoic acid; cis-3-(Carboxy-ethyl)-3,5-cyclo-hexadiene-1,2-diol; trans-3-Hydroxycinnamate; cis-3-(3-Carboxyethenyl)-3,5-cyclohexadiene-1,2-diol; trans-2,3-Dihydroxycinnamate; 2-Hydroxy-6-ketononatrienedioate; 5-Carboxy-2-pentenoyl-CoA; (3S)-3-Hydroxyadipyl-CoA; Phenylglyoxylyl-CoA; 3-Oxo-5,6-dehydrosuberyl-CoA; 3-Oxo-5,6-dehydrosuberyl-CoA semialdehyde; 2-Oxepin-2(3H)-ylideneacetyl-CoA; 2-(1,2-Epoxy-1,2-dihydrophenyl)acetyl-CoA; Polyporic acid

Related pathways:
* Glycolysis / Gluconeogenesis; Citrate cycle (TCA cycle); Tyrosine metabolism; Benzoate degradation; Phenylalanine, tyrosine and tryptophan biosynthesis
